A KEGG organism pathway
Organism: Halotalea alkalilenta (Prokaryotes > Bacteria > other Gammaproteobacteria > Halotalea)
Derived from the reference map by orthology, which does not show that the pathway is active here.
Only part of this genome's gene assignments is listed here.

Reaction sequence 1:
Step 1: Phosphatidylethanolamine => Phosphatidyl-N-methylethanolamine. S-Adenosyl-L-methionine + Phosphatidylethanolamine <=> S-Adenosyl-L-homocysteine + Phosphatidyl-N-methylethanolamine (R02056, EC 2.1.1.17). Catalysed by phosphatidylethanolamine/phosphatidyl-N-methylethanolamine N-methyltransferase: A5892_08990, A5892_11720.
Step 2: Phosphatidyl-N-methylethanolamine => Phosphatidyl-N-dimethylethanolamine. S-Adenosyl-L-methionine + Phosphatidyl-N-methylethanolamine <=> S-Adenosyl-L-homocysteine + Phosphatidyl-N-dimethylethanolamine (R03424, EC 2.1.1.71). Catalysed by phosphatidylethanolamine/phosphatidyl-N-methylethanolamine N-methyltransferase: A5892_08990, A5892_11720.
Step 3: Phosphatidyl-N-dimethylethanolamine => Phosphatidylcholine. S-Adenosyl-L-methionine + Phosphatidyl-N-dimethylethanolamine <=> S-Adenosyl-L-homocysteine + Phosphatidylcholine (R01320, EC 2.1.1.71). Catalysed by phosphatidylethanolamine/phosphatidyl-N-methylethanolamine N-methyltransferase: A5892_08990, A5892_11720.

Reaction sequence 2:
Step 1: Phosphatidate => CDP-diacylglycerol. CTP + Phosphatidate <=> Diphosphate + CDP-diacylglycerol (R01799, EC 2.7.7.41). Catalysed by phosphatidate cytidylyltransferase: A5892_05220.
Step 2: CDP-diacylglycerol => Phosphatidylserine. CDP-diacylglycerol + L-Serine <=> CMP + Phosphatidylserine (R01800, EC 2.7.8.8). Catalysed by CDP-diacylglycerol---serine O-phosphatidyltransferase: A5892_18660.
Step 3: Phosphatidylserine => Phosphatidylethanolamine. Phosphatidylserine <=> Phosphatidylethanolamine + CO2 (R02055, EC 4.1.1.65). Catalysed by phosphatidylserine decarboxylase: A5892_07595.

Further reactions:
* 1,2-Diacyl-sn-glycerol => Phosphatidate. ATP + 1,2-Diacyl-sn-glycerol <=> ADP + Phosphatidate (R02240, EC 2.7.1.107). Catalysed by diacylglycerol kinase (ATP): A5892_18195.
* Phosphatidylcholine => 1-Acyl-sn-glycero-3-phosphocholine. Phosphatidylcholine + H2O <=> 1-Acyl-sn-glycero-3-phosphocholine + Fatty acid (R01315, EC 3.1.1.4). Catalysed by phospholipase A1/A2: A5892_15015.
* Phosphatidylcholine => 2-Acyl-sn-glycero-3-phosphocholine. Phosphatidylcholine + H2O <=> 2-Acyl-sn-glycero-3-phosphocholine + Fatty acid (R01316, EC 3.1.1.32). Catalysed by phospholipase A1/A2: A5892_15015.
* sn-Glycero-3-phosphocholine => sn-Glycerol 3-phosphate + Choline. sn-Glycero-3-phosphocholine + H2O <=> Choline + sn-Glycerol 3-phosphate (R01030, EC 3.1.4.46). Catalysed by glycerophosphoryl diester phosphodiesterase: A5892_01510.
* sn-Glycerol 3-phosphate <=> Glycerone phosphate. sn-Glycerol 3-phosphate + NAD+ <=> Glycerone phosphate + NADH + H+ (R00842, EC 1.1.1.94). Catalysed by glycerol-3-phosphate dehydrogenase (NAD(P)+): A5892_10090.
* 1-Acyl-sn-glycerol 3-phosphate => Phosphatidate. Phosphatidate + CoA <=> 1-Acyl-sn-glycerol 3-phosphate + Acyl-CoA (R02241, EC 2.3.1.51). Catalysed by 1-acyl-sn-glycerol-3-phosphate acyltransferase: A5892_19320.
* sn-Glycerol 3-phosphate <=> Glycerone phosphate. sn-Glycerol 3-phosphate + NADP+ <=> Glycerone phosphate + NADPH + H+ (R00844, EC 1.1.1.94). Catalysed by glycerol-3-phosphate dehydrogenase (NAD(P)+): A5892_10090.
* sn-Glycerol 3-phosphate <=> Glycerone phosphate. sn-Glycerol 3-phosphate + FAD <=> Glycerone phosphate + FADH2 (R00848, EC 1.1.5.3). Catalysed by glycerol-3-phosphate dehydrogenase: glpD (A5892_09305).
* Phosphatidylserine => 2-Acyl-sn-glycero-3-phosphoserine. Phosphatidylserine + H2O <=> 2-Acyl-sn-glycero-3-phosphoserine + Fatty acid (R04034, EC 3.1.1.32). Catalysed by phospholipase A1/A2: A5892_15015.
* Ethanolamine <=> Acetaldehyde. Ethanolamine <=> Acetaldehyde + Ammonia (R00749, EC 4.3.1.7). Catalysed by ethanolamine ammonia-lyase large subunit: A5892_11625; ethanolamine ammonia-lyase small subunit: A5892_11630.
* Phosphatidylethanolamine => 1-Acyl-sn-glycero-3-phosphoethanolamine. Phosphatidylethanolamine + H2O <=> 1-Acyl-sn-glycero-3-phosphoethanolamine + Fatty acid (R02053, EC 3.1.1.4). Catalysed by phospholipase A1/A2: A5892_15015.
* sn-Glycero-3-phosphoethanolamine => Ethanolamine + sn-Glycerol 3-phosphate. sn-Glycero-3-phosphoethanolamine + H2O <=> Ethanolamine + sn-Glycerol 3-phosphate (R01470, EC 3.1.4.46). Catalysed by glycerophosphoryl diester phosphodiesterase: A5892_01510.
* Phosphatidylethanolamine => 2-Acyl-sn-glycero-3-phosphoethanolamine. Phosphatidylethanolamine + H2O <=> 2-Acyl-sn-glycero-3-phosphoethanolamine + Fatty acid (R02054, EC 3.1.1.32). Catalysed by phospholipase A1/A2: A5892_15015.
* CDP-diacylglycerol => Phosphatidylglycerophosphate. CDP-diacylglycerol + sn-Glycerol 3-phosphate <=> CMP + Phosphatidylglycerophosphate (R01801, EC 2.7.8.5). Catalysed by CDP-diacylglycerol---glycerol-3-phosphate 3-phosphatidyltransferase: A5892_09155.
* Phosphatidylglycerophosphate => Phosphatidylglycerol. Phosphatidylglycerophosphate + H2O <=> Phosphatidylglycerol + Orthophosphate (R02029, EC 3.1.3.27). Catalysed by phosphatidylglycerophosphatase A: A5892_16785.
* CDP-diacylglycerol => Phosphatidylcholine. CDP-diacylglycerol + Choline <=> CMP + Phosphatidylcholine (R05794, EC 2.7.8.24). Catalysed by phosphatidylcholine synthase: A5892_14255.

Other genes on the map:
* A5892_19275: phosphorylcholine phosphatase [K21830; EC 3.1.3.75]

The pathway described above: Glycerophospholipid metabolism - Halotalea alkalilenta
KEGG pathway haa00564
Class: Metabolism > Lipid metabolism

Modules complete in this genome:
* Phosphatidylcholine (PC) biosynthesis, PE => PC (M00091)
* Phosphatidylethanolamine (PE) biosynthesis, PA => PS => PE (M00093)
